(R)-pantothenate biosynthesis in Peptococcus niger

Class: Cofactor biosynthesis. Proteins placed by automatic annotation (unreviewed entries).

Sub-pathway: (R)-pantoate from 3-methyl-2-oxobutanoate
Step 1 of 2: 3-methyl-2-oxobutanoate hydroxymethyltransferase (EC 2.1.2.11). Genes: panB (SAMN04489866_11511, A0A1G6ZS77)
  (6R)-5,10-methylene-5,6,7,8-tetrahydrofolate + 3-methyl-2-oxobutanoate + H2O = 2-dehydropantoate + (6S)-5,6,7,8-tetrahydrofolate [RHEA:11824]
Step 2 of 2: 2-dehydropantoate 2-reductase (EC 1.1.1.169). Genes: SAMN04489866_10391 (A0A1G6ULR9)
  (R)-pantoate + NADP(+) = 2-dehydropantoate + NADPH + H(+) [RHEA:16233]

Sub-pathway: (R)-pantothenate from (R)-pantoate and beta-alanine
Step 1 of 1: pantoate--beta-alanine ligase (AMP-forming) (EC 6.3.2.1). Genes: panC (SAMN04489866_11512, A0A1G6ZSB7)
  (R)-pantoate + beta-alanine + ATP = (R)-pantothenate + AMP + diphosphate + H(+) [RHEA:10912]
